Peptidoglycan biosynthesis in Novosphingobium sp. PP1Y
Subsystem of Path2Models BMID000000140260, a genome-scale metabolic model of Novosphingobium sp. PP1Y. It holds 13 reactions and 22 genes.
The model assigns no subsystems; reactions are grouped by the KEGG pathway of their KEGG reaction, so a group may be only a fragment of its pathway. Arrows are two-way because the pipeline did not curate directions.

1. UDP-N-acetylmuramoyl-L-alanyl-D-glutamyl-meso-2,6-diaminoheptanedioate:D-alanyl-D-alanine ligase(ADP-forming) (MNXR5251_i), EC 6.3.2.10, 6.3.2.15
   H(+) + UDP-N-acetylmuramoyl-L-alanyl-D-glutamyl-6-carboxy-L-lysyl-D-alanyl-D-alanine + ADP + phosphate <-> UDP-N-acetylmuramoyl-L-alanyl-D-gamma-glutamyl-meso-2,6-diaminoheptanedioate(4-) + ATP + D-alanyl-D-alanine  (intracellular)
   Genes: PP1Y_AT7409 or MetaCyc_GJD2_712_MONOMER

2. D-alanine:D-alanine ligase (ADP-forming) (MNXR614_i), EC 6.3.2.4
   H(+) + D-alanyl-D-alanine + ADP + phosphate <-> 2 D-alanine zwitterion + ATP  (intracellular)
   Genes: PP1Y_AT7490 or MetaCyc_GJD2_718_MONOMER

3. UDP-N-acetylmuramoyl-L-alanyl-D-glutamyl-L-lysine:alanyl-D-alanine ligase (ADP-forming) (MNXR56012_i), EC 6.3.2.10
   H(+) + ADP + UDP-N-acetyl-alpha-D-muramoyl-L-alanyl-gamma-D-glutamyl-L-lysyl-D-alanyl-D-alanine + phosphate <-> ATP + D-alanyl-D-alanine + UDP-N-acetylmuramoyl-L-alanyl-D-gamma-glutamyl-L-lysine(3-)  (intracellular)
   Genes: PP1Y_AT7409

4. UDP-N-acetylmuramoyl-L-alanyl-D-glutamate:(L)-meso-2,6-diaminoheptanedioate gamma-ligase (ADP-forming) (MNXR5186_i), EC 6.3.2.13
   H(+) + UDP-N-acetylmuramoyl-L-alanyl-D-gamma-glutamyl-meso-2,6-diaminoheptanedioate(4-) + ADP + phosphate <-> ATP + meso-2,6-diaminopimelic acid dizwitterion + UDP-N-acetylmuramoyl-L-alanyl-D-glutamate(4-)  (intracellular)
   Genes: PP1Y_AT7398 or MetaCyc_GJD2_711_MONOMER

5. UDP-N-acetylmuramoyl-L-alanine:D-glutamate ligase(ADP-forming) (MNXR5205_i), EC 6.3.2.9
   H(+) + ADP + phosphate + UDP-N-acetylmuramoyl-L-alanyl-D-glutamate(4-) <-> UDP-N-acetylmuramoyl-L-alaninate(3-) + ATP + D-glutamate  (intracellular)
   Genes: PP1Y_AT7434 or MetaCyc_GJD2_714_MONOMER

6. UDP-N-acetylmuramate:L-alanine ligase (ADP-forming) (MNXR55986_i), EC 6.3.2.8
   H(+) + UDP-N-acetylmuramoyl-L-alaninate(3-) + ADP + phosphate <-> ATP + L-alanine zwitterion + UDP-N-acetyl-alpha-D-muramate  (intracellular)
   Genes: PP1Y_AT21234 or PP1Y_AT7463 or MetaCyc_GJD2_717_MONOMER or MetaCyc_GJD2_2053_MONOMER

7. UDP-N-acetylmuramate:NADP+ oxidoreductase (MNXR55988_i), EC 1.1.1.158
   H(+) + UDP-N-acetyl-3-O-(1-carboxylatovinyl)-alpha-D-glucosamine + NADPH <-> NADP(+) + UDP-N-acetyl-alpha-D-muramate  (intracellular)

8. undecaprenyl-diphosphate phosphohydrolase (MNXR56541_i), EC 3.6.1.27
   H2O + Undecaprenyl diphosphate <-> H(+) + ditrans,octacis-undecaprenyl phosphate + phosphate  (intracellular)
   Genes: PP1Y_AT22610 or PP1Y_AT9032 or MetaCyc_GJD2_877_MONOMER or MetaCyc_GJD2_2163_MONOMER

9. UDPMurAc(oyl-L-Ala-D-gamma-Glu-L-Lys-D-Ala-D-Ala):undecaprenyl-phosphate phospho-N-acetylmuramoyl-pentapeptide-transferase (MNXR59903_i), EC 2.7.8.13
   undecaprenyldiphosphonato-N-acetylmuramoyl-L-alanyl-D-gamma-glutamyl-L-lysyl-D-alanyl-D-alanine + UMP(2-) <-> UDP-N-acetyl-alpha-D-muramoyl-L-alanyl-gamma-D-glutamyl-L-lysyl-D-alanyl-D-alanine + ditrans,octacis-undecaprenyl phosphate  (intracellular)
   Genes: PP1Y_AT7423

10. UDP-N-acetylmuramoyl-L-alanyl-gamma-D-glutamyl-meso-2,6-diaminopimeloyl-D-alanyl-D-alanine:undecaprenyl-phosphate phospho-N-acetylmuramoyl-pentapeptide-transferase (MNXR36199_i), EC 2.7.8.13
   UDP-N-acetylmuramoyl-L-alanyl-D-glutamyl-6-carboxy-L-lysyl-D-alanyl-D-alanine + ditrans,octacis-undecaprenyl phosphate <-> N-acetylmuramoyl-L-alanyl-D-glutamyl-meso-2,6-diaminopimelyl-D-alanyl-D-alanine-diphosphoundecaprenol + UMP(2-)  (intracellular)
   Genes: PP1Y_AT7423 or MetaCyc_GJD2_713_MONOMER

11. UDP-N-acetyl-D-glucosamine:undecaprenyl-diphospho-N-acetylmuramoyl-L-alanyl-gamma-D-glutamyl-meso-2,6-diaminopimeloyl-D-alanyl-D-alanine 4-beta-N-acetylglucosaminlytransferase (MNXR55985_i), EC 2.4.1.227
   H(+) + N-acetylmuramoyl-L-alanyl-D-glutamyl-meso-2,6-diaminopimelyl-D-alanyl-D-alanine-diphosphoundecaprenyl-N-acetylglucosamine + UDP <-> N-acetylmuramoyl-L-alanyl-D-glutamyl-meso-2,6-diaminopimelyl-D-alanyl-D-alanine-diphosphoundecaprenol + UDP-N-acetyl-alpha-D-glucosamine(2-)  (intracellular)
   Genes: PP1Y_AT7453 or MetaCyc_GJD2_716_MONOMER

12. Phosphoenolpyruvate:UDP-N-acetyl-D-glucosamine 1-carboxyvinyl-transferase (MNXR55980_i), EC 2.5.1.7
   UDP-N-acetyl-alpha-D-glucosamine(2-) + phosphoenolpyruvate <-> UDP-N-acetyl-3-O-(1-carboxylatovinyl)-alpha-D-glucosamine + phosphate  (intracellular)
   Genes: PP1Y_AT764 or MetaCyc_GJD2_80_MONOMER

13. UDP-N-acetyl-D-glucosamine:N-acetyl-alpha-D-muramyl(oyl-L-Ala-gamma-D-Glu-L-Lys-D-Ala-D-Ala)-diphosphoundecaprenol 4-beta-N-acetylglucosaminlytransferase (MNXR55984_i), EC 2.4.1.227
   H(+) + undecaprenyldiphosphonato-N-acetyl-(N-acetylglucosaminyl)muramoyl-L-alanyl-gamma-D-glutamyl-L-lysyl-D-alanyl-D-alanine + UDP <-> undecaprenyldiphosphonato-N-acetylmuramoyl-L-alanyl-D-gamma-glutamyl-L-lysyl-D-alanyl-D-alanine + UDP-N-acetyl-alpha-D-glucosamine(2-)  (intracellular)
   Genes: PP1Y_AT7453 or MetaCyc_GJD2_716_MONOMER

Genes: PP1Y_AT7409, MetaCyc_GJD2_712_MONOMER, PP1Y_AT7398, MetaCyc_GJD2_711_MONOMER, PP1Y_AT21234, PP1Y_AT7463, MetaCyc_GJD2_717_MONOMER, MetaCyc_GJD2_2053_MONOMER, PP1Y_AT7434, MetaCyc_GJD2_714_MONOMER, PP1Y_AT7490, MetaCyc_GJD2_718_MONOMER, PP1Y_AT764, MetaCyc_GJD2_80_MONOMER, PP1Y_AT22610, PP1Y_AT9032, MetaCyc_GJD2_877_MONOMER, MetaCyc_GJD2_2163_MONOMER, PP1Y_AT7453, MetaCyc_GJD2_716_MONOMER, PP1Y_AT7423, MetaCyc_GJD2_713_MONOMER